Organism: Olea europaea
Source: MapMan bin assignment (PLAZA 5.0)

Cytosolic (4):
Oeu012495.1, Oeu046613.1, Oeu060832.1, Oeu061752.1

Plastidial (2):
Oeu023653.1, Oeu037666.3

MapMan bin: Nutrient uptake > nitrogen assimilation > ammonium assimilation > glutamine synthetase activities
Identifier: 25.1.4.1
Parent bin: Nutrient uptake > nitrogen assimilation > ammonium assimilation
Child terms with annotated genes: Nutrient uptake > nitrogen assimilation > ammonium assimilation > glutamine synthetase activities > cytosolic glutamine synthetase (GLN1) (4); Nutrient uptake > nitrogen assimilation > ammonium assimilation > glutamine synthetase activities > plastidial glutamine synthetase (GLN2) (2)
